Ligand: TRIM21
Organism: Bos taurus
Protein name: E3 ubiquitin-protein ligase TRIM21

Receptors in cell-cell communication lists:
1. CLEC1A (C-type lectin domain family 1 member A): listed by ConnectomeDB2025; inferred from the human pair; PMID 36399563